Organism: Triticum aestivum
Source: MapMan bin assignment (PLAZA 5.0)

Genes assigned to this bin (6):
LOC100286392, LOC123045753, LOC123053635, LOC123137309, LOC123144684, LOC123189527

MapMan bin: Protein homeostasis > autophagy > phagophore expansion > ATG8-binding cargo receptor activities > cargo receptor protein (NBR1)
Identifier: 19.3.3.1.2
Parent bin: Protein homeostasis > autophagy > phagophore expansion > ATG8-binding cargo receptor activities
